Osmoregulated periplasmic glucan (OPG) biosynthesis in Hyphomonas johnsonii MHS-2

Class: Glycan metabolism. Proteins placed by automatic annotation (unreviewed entries).

Other members. Genes: HJO_02900 (A0A059FV06)
